Organism: Mus musculus
Source: Rat Genome Database disease ontology annotations
Evidence codes: ISO sequence orthology

Genes annotated directly (1):
- Kcna5 (potassium voltage-gated channel, shaker-related subfamily, member 5): ISO from CTD; ISO from OMIM; ISO from ClinVar PMID:15735608

Disease: familial atrial fibrillation 7
A familial atrial fibrillation that has material basis in heterozygous mutation in the KCNA5 gene on chromosome 12p13.32.
Identifier: DOID:0061376
Synonyms: ATFB7; KCNA5-related condition
Parent terms: is a familial atrial fibrillation; is a autosomal dominant disease
